# Nudt21
Organism: Rattus norvegicus (translated from human by orthology)
Identifier: Q4KM65
Protein name: Cleavage and polyadenylation specificity factor subunit 5

Regulation collected from pathway and interaction resources:
1. A6IC17 acts on Nudt21 [PhosphoPoint, SPIKE; PMID 14743216, 17145710]
2. Map3k7 (Mitogen-activated protein kinase kinase kinase 7) acts on Nudt21 [PhosphoPoint, SPIKE; PMID 14743216, 17145710]
3. Signalling regulators without a cited paper, each activates Nudt21: Pcf11 [Wang]
4. E2f4 regulates transcription of Nudt21 [HTRIdb; PMID 17531812]
5. Esr1 regulates transcription of Nudt21 [HTRIdb; PMID 18414489]
6. Binding partners, no direction known: Atxn1 [HPRD, IntAct, Lit-BM-17, SPIKE; PMID 16713569, 32814053]; B2RZ74 [BioGRID, HPRD, SPIKE; PMID 14561889, 16713569]; Cep126 [HPRD, Lit-BM-17, SPIKE; PMID 16169070, 21900206]; Cpsf6 [DIP, HINT, HPRD, HuRI, IntAct, SPIKE; PMID 21295486, 15169763, 17172643, 22960638, 33961781, 35177536, 35271311, 16189514, 32296183, 16713569]; Exosc6 [HPRD, SPIKE; PMID 15231747, 16713569]; Nif3l1 [HPRD, SPIKE; PMID 16189514, 17145710]; Nudt21 [DIP, HINT, HPRD, HuRI, IntAct; PMID 20479262, 18767156, 21295486, 16189514, 25416956, 32296183]; Psmf1 [HPRD, SPIKE; PMID 16189514, 16713569]; Rbm48 [HPRD, Lit-BM-17; PMID 16169070, 21900206]; Rnps1 [HINT, SPIKE; PMID 17353931, 26496610, 17145710]; Rplp1 [HPRD, Lit-BM-17, SPIKE; PMID 16169070, 21900206, 16713569]; Trim27 [HuRI, IntAct; PMID 25416956, 32296183]; Wwox [DOMINO, SPIKE; PMID 16055720]